Organism: Jannaschia seohaensis. Proteins placed by automatic annotation (unreviewed entries).

Sub-pathway: lipid IV(A) from (3R)-3-hydroxytetradecanoyl-[acyl-carrier-protein] and UDP-N-acetyl-alpha-D-glucosamine
Step 1 of 6: acyl-[acyl-carrier-protein]--UDP-N-acetylglucosamine O-acyltransferase (EC 2.3.1.129). Genes: lpxA (BCF38_104252, A0A2Y9ANN2)
  a (3R)-hydroxyacyl-[ACP] + UDP-N-acetyl-alpha-D-glucosamine = a UDP-3-O-[(3R)-3-hydroxyacyl]-N-acetyl-alpha-D-glucosamine + holo-[ACP] [RHEA:67812]
Step 2 of 6: UDP-3-O-acyl-N-acetylglucosamine deacetylase (EC 3.5.1.108). Genes: lpxC (BCF38_102321, A0A2Y9C5K6)
  a UDP-3-O-[(3R)-3-hydroxyacyl]-N-acetyl-alpha-D-glucosamine + H2O = a UDP-3-O-[(3R)-3-hydroxyacyl]-alpha-D-glucosamine + acetate [RHEA:67816]
Step 6 of 6: tetraacyldisaccharide 4'-kinase (EC 2.7.1.130). Genes: lpxK (BCF38_10638, A0A2Y9ASU0)
  a lipid A disaccharide + ATP = a lipid IVA + ADP + H(+) [RHEA:67840]

Pathway: lipid IV(A) biosynthesis (glycolipid biosynthesis) in Jannaschia seohaensis.
